Clusters of the STRING functional association network
Organism: Roseomonas mucosa
Each line gives the genes, then the name.

ONH85259.1 (enoyl-CoA hydratase); ONH84625.1 (acyl-CoA dehydrogenase); echA8_4 (enoyl-CoA hydratase); APZ41_004045 (CoA transferase); ONH81601.1 (3-hydroxybutyryl-CoA dehydrogenase) -> Limonene and pinene degradation, and Acyl-CoA dehydrogenase, C-terminal domain
ONH81609.1 (acyl-CoA dehydrogenase); ONH81610.1 (methylcrotonoyl-CoA carboxylase); ONH81611.1 (enoyl-CoA hydratase); ONH81612.1 (3-methylcrotonyl-CoA carboxylase); ONH81613.1 (hydroxymethylglutaryl-CoA lyase) -> Valine, leucine and isoleucine degradation
PaaZ (Phenylacetic acid degradation bifunctional protein PaaZ); ONH83811.1 (2-(1,2-epoxy-1,2-dihydrophenyl)acetyl-CoA isomerase); PaaF (phenylacetate--CoA ligase); hmp_2 (Phenylacetic acid degradation protein); PaaJ (phenylacetate-CoA oxygenase subunit PaaJ); PaaC (phenylacetate-CoA oxygenase subunit PaaI); ONH83817.1 (1,2-phenylacetyl-CoA epoxidase subunit B); PaaA (1,2-phenylacetyl-CoA epoxidase subunit A); ONH83819.1 (Phenylacetic acid degradation operon negative regulatory protein PaaX); PaaI (Phenylacetic acid degradation protein PaaD) -> Phenylacetate catabolic process
hmp_2 (Phenylacetic acid degradation protein); PaaJ (phenylacetate-CoA oxygenase subunit PaaJ); PaaC (phenylacetate-CoA oxygenase subunit PaaI); ONH83817.1 (1,2-phenylacetyl-CoA epoxidase subunit B); PaaA (1,2-phenylacetyl-CoA epoxidase subunit A) -> Phenylacetic acid catabolic protein, and MIP18 family-like
ONH84981.1 (Sterol-binding protein); ONH84982.1 (Hypothetical protein); fadD_1 (dicarboxylate--CoA ligase PimA); ONH84984.1 (MerR family transcriptional regulator); ONH83862.1 (Long-chain fatty acid--CoA ligase); ONH82717.1 (dicarboxylate--CoA ligase PimA); ONH82301.1 (Hypothetical protein) -> Mixed, incl. ANL, N-terminal domain, and Transcription regulator MerR, DNA binding
ycdF_1 (Oxidoreductase); ONH84787.1 (SAM-dependent methyltransferase); FabD ([acyl-carrier-protein] S-malonyltransferase); FabG (3-oxoacyl-[acyl-carrier-protein] reductase); FabF (Beta-ketoacyl-[acyl-carrier-protein] synthase II); acpXL (Acyl carrier protein); ONH84747.1 (beta-hydroxyacyl-ACP dehydratase); ONH84748.1 (beta-ketoacyl-ACP synthase II); ONH84749.1 (beta-ketoacyl-ACP synthase II); ONH84750.1 (NADPH:quinone oxidoreductase); fabG_14 (Oxidoreductase); ONH84571.1 (3-oxoacyl-ACP reductase); ONH84572.1 (Hypothetical protein); ONH84573.1 (Protein YebE); plsX (Phosphate acyltransferase); fabH (3-oxoacyl-ACP synthase); ONH84244.1 (3-oxoacyl-ACP reductase); plsY (Glycerol-3-phosphate acyltransferase); ONH84000.1 (Short-chain dehydrogenase); ONH83884.1 (3-oxoacyl-ACP reductase); ONH83825.1 (Twin-arginine translocation pathway signal protein); ONH83590.1 (Malonate decarboxylase subunit epsilon); gdhB_1 (Short-chain dehydrogenase); ONH83352.1 (ABC transporter substrate-binding protein); ONH83376.1 (Short-chain dehydrogenase); ONH83295.1 (Hypothetical protein); ONH83238.1 (Ketoacyl reductase); ONH83008.1 (Oxidoreductase); fabG (3-oxoacyl-ACP reductase); FabI (Enoyl-[acyl-carrier-protein] reductase); ONH82712.1 (Oxidoreductase); ONH82598.1 (Oxidoreductase); ONH82472.1 (Hypothetical protein); fabI_1 (Enoyl-[acyl-carrier-protein] reductase); ONH82350.1 (2-nitropropane dioxygenase); ONH82296.1 (Acetoin reductase); fabG_2 (Short chain dehydrogenase) -> Fatty acid biosynthesis, and Short-chain dehydrogenase/reductase, conserved site
FabD ([acyl-carrier-protein] S-malonyltransferase); FabG (3-oxoacyl-[acyl-carrier-protein] reductase); FabF (Beta-ketoacyl-[acyl-carrier-protein] synthase II); acpXL (Acyl carrier protein); ONH84747.1 (beta-hydroxyacyl-ACP dehydratase); ONH84748.1 (beta-ketoacyl-ACP synthase II); ONH84749.1 (beta-ketoacyl-ACP synthase II); ONH84750.1 (NADPH:quinone oxidoreductase); fabG_14 (Oxidoreductase); plsX (Phosphate acyltransferase); fabH (3-oxoacyl-ACP synthase); ONH84244.1 (3-oxoacyl-ACP reductase); plsY (Glycerol-3-phosphate acyltransferase); ONH84000.1 (Short-chain dehydrogenase); ONH83884.1 (3-oxoacyl-ACP reductase); ONH83825.1 (Twin-arginine translocation pathway signal protein); ONH83590.1 (Malonate decarboxylase subunit epsilon); gdhB_1 (Short-chain dehydrogenase); ONH83352.1 (ABC transporter substrate-binding protein); ONH83376.1 (Short-chain dehydrogenase); ONH83295.1 (Hypothetical protein); ONH83238.1 (Ketoacyl reductase); ONH83008.1 (Oxidoreductase); fabG (3-oxoacyl-ACP reductase); FabI (Enoyl-[acyl-carrier-protein] reductase); ONH82712.1 (Oxidoreductase); ONH82598.1 (Oxidoreductase); ONH82472.1 (Hypothetical protein); fabI_1 (Enoyl-[acyl-carrier-protein] reductase); ONH82350.1 (2-nitropropane dioxygenase); ONH82296.1 (Acetoin reductase); fabG_2 (Short chain dehydrogenase) -> Fatty acid biosynthesis, and Short-chain dehydrogenase/reductase, conserved site
FabD ([acyl-carrier-protein] S-malonyltransferase); FabG (3-oxoacyl-[acyl-carrier-protein] reductase); FabF (Beta-ketoacyl-[acyl-carrier-protein] synthase II); acpXL (Acyl carrier protein); ONH84747.1 (beta-hydroxyacyl-ACP dehydratase); ONH84748.1 (beta-ketoacyl-ACP synthase II); ONH84749.1 (beta-ketoacyl-ACP synthase II); ONH84750.1 (NADPH:quinone oxidoreductase); plsX (Phosphate acyltransferase); fabH (3-oxoacyl-ACP synthase); plsY (Glycerol-3-phosphate acyltransferase); ONH83884.1 (3-oxoacyl-ACP reductase); ONH83590.1 (Malonate decarboxylase subunit epsilon); ONH83295.1 (Hypothetical protein); fabG (3-oxoacyl-ACP reductase); FabI (Enoyl-[acyl-carrier-protein] reductase); ONH82472.1 (Hypothetical protein); fabI_1 (Enoyl-[acyl-carrier-protein] reductase); ONH82350.1 (2-nitropropane dioxygenase) -> Fatty acid biosynthesis, and Acyl transferase
FabD ([acyl-carrier-protein] S-malonyltransferase); FabG (3-oxoacyl-[acyl-carrier-protein] reductase); FabF (Beta-ketoacyl-[acyl-carrier-protein] synthase II); ONH84747.1 (beta-hydroxyacyl-ACP dehydratase); ONH84748.1 (beta-ketoacyl-ACP synthase II); ONH84749.1 (beta-ketoacyl-ACP synthase II); fabH (3-oxoacyl-ACP synthase); ONH83590.1 (Malonate decarboxylase subunit epsilon); ONH83295.1 (Hypothetical protein); FabI (Enoyl-[acyl-carrier-protein] reductase); fabI_1 (Enoyl-[acyl-carrier-protein] reductase); ONH82350.1 (2-nitropropane dioxygenase) -> Fatty acid synthase activity, and Beta-ketoacyl synthase, N-terminal
rpsT (30S ribosomal protein S20); rpmF (50S ribosomal protein L32); rpmG (50S ribosomal protein L33); rpsU (30S ribosomal protein S21); rpmB (50S ribosomal protein L28) -> Zinc-binding ribosomal protein, and L28p-like
ONH84747.1 (beta-hydroxyacyl-ACP dehydratase); ONH84748.1 (beta-ketoacyl-ACP synthase II); ONH84749.1 (beta-ketoacyl-ACP synthase II); FabI (Enoyl-[acyl-carrier-protein] reductase); fabI_1 (Enoyl-[acyl-carrier-protein] reductase) -> Enoyl-[acyl-carrier-protein] reductase (NADH), and Beta-ketoacyl synthase
fabG_14 (Oxidoreductase); ONH84244.1 (3-oxoacyl-ACP reductase); ONH84000.1 (Short-chain dehydrogenase); ONH83825.1 (Twin-arginine translocation pathway signal protein); gdhB_1 (Short-chain dehydrogenase); ONH83352.1 (ABC transporter substrate-binding protein); ONH83376.1 (Short-chain dehydrogenase); ONH83238.1 (Ketoacyl reductase); ONH83008.1 (Oxidoreductase); ONH82712.1 (Oxidoreductase); ONH82598.1 (Oxidoreductase); ONH82296.1 (Acetoin reductase); fabG_2 (Short chain dehydrogenase) -> Short-chain dehydrogenase/reductase, conserved site, and Sulfatase, N-terminal
ONH84244.1 (3-oxoacyl-ACP reductase); ONH84000.1 (Short-chain dehydrogenase); gdhB_1 (Short-chain dehydrogenase); ONH83008.1 (Oxidoreductase); ONH82712.1 (Oxidoreductase); ONH82598.1 (Oxidoreductase); fabG_2 (Short chain dehydrogenase) -> Short-chain dehydrogenase/reductase SDR
ycdF_1 (Oxidoreductase); ONH84787.1 (SAM-dependent methyltransferase); ONH84571.1 (3-oxoacyl-ACP reductase); ONH84572.1 (Hypothetical protein); ONH84573.1 (Protein YebE) -> Inner membrane protein YebE, and KR domain
ONH84870.1 (Dehydrogenase); ONH84871.1 (YicC family protein); ONH84844.1 (Transporter); ONH84585.1 (Hypothetical protein); rsbQ (Hypothetical protein); slt_5 (Transglycosylase); ONH84352.1 (Hypothetical protein); ONH84355.1 (Alpha/beta hydrolase); PhaZ (Poly(3-hydroxybutyrate) depolymerase); PhaZ-2 (Poly(3-hydroxybutyrate) depolymerase); PhaC (Class I poly(R)-hydroxyalkanoic acid synthase); ONH83281.1 (Alpha/beta hydrolase); ONH83261.1 (Hypothetical protein); ONH82601.1 (Poly-beta-hydroxybutyrate polymerase); PhaR (Polyhydroxyalkanoate synthesis repressor PhaR); APZ41_016070 (Sugar ABC transporter ATP-binding protein); PhbB (beta-ketoacyl-ACP reductase) -> Mixed, incl. PHB de-polymerase C-terminus, and Patatin-like phospholipase
ONH84585.1 (Hypothetical protein); ONH84352.1 (Hypothetical protein); ONH84355.1 (Alpha/beta hydrolase); PhaZ (Poly(3-hydroxybutyrate) depolymerase); PhaZ-2 (Poly(3-hydroxybutyrate) depolymerase); PhaC (Class I poly(R)-hydroxyalkanoic acid synthase); ONH83281.1 (Alpha/beta hydrolase); ONH83261.1 (Hypothetical protein); ONH82601.1 (Poly-beta-hydroxybutyrate polymerase); PhaR (Polyhydroxyalkanoate synthesis repressor PhaR); PhbB (beta-ketoacyl-ACP reductase) -> Mixed, incl. PHB de-polymerase C-terminus, and Patatin-like phospholipase
PhaZ (Poly(3-hydroxybutyrate) depolymerase); PhaZ-2 (Poly(3-hydroxybutyrate) depolymerase); PhaC (Class I poly(R)-hydroxyalkanoic acid synthase); ONH82601.1 (Poly-beta-hydroxybutyrate polymerase); PhbB (beta-ketoacyl-ACP reductase) -> PHB de-polymerase C-terminus, and Poly-hydroxybutyrate metabolic process
pepA (Leucyl aminopeptidase); ONH85065.1 (Hypothetical protein); ggt_1 (Gamma-glutamyltransferase); ONH84792.1 (Gamma-glutamylcyclotransferase); ONH84686.1 (Hypothetical protein); gor (Glutathione-disulfide reductase); acyI (Gamma-glutamyltransferase); Ggt (Gamma-glutamyltransferase); yfcG_2 (Glutathione S-transferase); ONH84184.1 (Hypothetical protein); ONH84137.1 (Phage capsid protein); ONH84097.1 (Glutathione S-transferase); ONH84111.1 (Glutathione S-transferase); ONH84073.1 (Hypothetical protein); ONH84032.1 (Glutathione S-transferase); Ggt-2 (Gamma-glutamyltransferase); ONH83737.1 (Gamma-glutamyltransferase); ybbN (Co-chaperone YbbN); GlnA (Type I glutamate--ammonia ligase); ONH83328.1 (Aldehyde-activating protein); fabG_3 (Hypothetical protein); gshB (Glutathione synthase); gshA (Glutamate--cysteine ligase); ONH83239.1 (Glutathione S-transferase); GltB (Glutamate synthase subunit alpha); ONH83240.1 (Dihydropyrimidine dehydrogenase); ONH82884.1 (Peroxiredoxin); tpa_1 (Aspartate aminotransferase family protein); ONH82685.1 (Glutathione S-transferase); ONH82575.1 (Gamma-glutamylcyclotransferase); ONH82536.1 (Hypothetical protein); ONH82208.1 (Methylhydantoinase); glsA (Glutaminase); pepA_1 (Leucyl aminopeptidase); ONH81855.1 (Hypothetical protein); gstA (Glutathione S-transferase); ONH81747.1 (5-oxoprolinase); ONH81748.1 (Glutathione S-transferase); gstB_2 (Glutathione S-transferase); ONH81242.1 (Glutathione peroxidase); APZ41_021125 (Calcium-binding protein); ONH81163.1 (IS5 family transposase); ONH81165.1 (Hypothetical protein) -> Glutathione metabolism, and Nitrogen metabolism
pepA (Leucyl aminopeptidase); ONH85065.1 (Hypothetical protein); ggt_1 (Gamma-glutamyltransferase); ONH84792.1 (Gamma-glutamylcyclotransferase); ONH84686.1 (Hypothetical protein); gor (Glutathione-disulfide reductase); acyI (Gamma-glutamyltransferase); Ggt (Gamma-glutamyltransferase); ONH84137.1 (Phage capsid protein); ONH84097.1 (Glutathione S-transferase); ONH84111.1 (Glutathione S-transferase); ONH84073.1 (Hypothetical protein); ONH84032.1 (Glutathione S-transferase); Ggt-2 (Gamma-glutamyltransferase); ONH83737.1 (Gamma-glutamyltransferase); ybbN (Co-chaperone YbbN); GlnA (Type I glutamate--ammonia ligase); gshB (Glutathione synthase); gshA (Glutamate--cysteine ligase); ONH83239.1 (Glutathione S-transferase); GltB (Glutamate synthase subunit alpha); ONH83240.1 (Dihydropyrimidine dehydrogenase); ONH82884.1 (Peroxiredoxin); tpa_1 (Aspartate aminotransferase family protein); ONH82685.1 (Glutathione S-transferase); ONH82575.1 (Gamma-glutamylcyclotransferase); ONH82536.1 (Hypothetical protein); ONH82208.1 (Methylhydantoinase); glsA (Glutaminase); pepA_1 (Leucyl aminopeptidase); ONH81855.1 (Hypothetical protein); gstA (Glutathione S-transferase); ONH81747.1 (5-oxoprolinase); ONH81748.1 (Glutathione S-transferase); ONH81242.1 (Glutathione peroxidase) -> Glutathione metabolism
pepA (Leucyl aminopeptidase); ONH85065.1 (Hypothetical protein); ggt_1 (Gamma-glutamyltransferase); ONH84686.1 (Hypothetical protein); acyI (Gamma-glutamyltransferase); Ggt (Gamma-glutamyltransferase); ONH84137.1 (Phage capsid protein); Ggt-2 (Gamma-glutamyltransferase); ONH83737.1 (Gamma-glutamyltransferase); GlnA (Type I glutamate--ammonia ligase); gshA (Glutamate--cysteine ligase); GltB (Glutamate synthase subunit alpha); ONH83240.1 (Dihydropyrimidine dehydrogenase); tpa_1 (Aspartate aminotransferase family protein); ONH82536.1 (Hypothetical protein); ONH82208.1 (Methylhydantoinase); glsA (Glutaminase); pepA_1 (Leucyl aminopeptidase); ONH81747.1 (5-oxoprolinase) -> Taurine and hypotaurine metabolism, and Metalloaminopeptidase activity
ggt_1 (Gamma-glutamyltransferase); acyI (Gamma-glutamyltransferase); ONH84137.1 (Phage capsid protein); Ggt-2 (Gamma-glutamyltransferase); ONH83737.1 (Gamma-glutamyltransferase); GlnA (Type I glutamate--ammonia ligase); gshA (Glutamate--cysteine ligase); GltB (Glutamate synthase subunit alpha); ONH83240.1 (Dihydropyrimidine dehydrogenase); ONH82536.1 (Hypothetical protein); ONH82208.1 (Methylhydantoinase); glsA (Glutaminase); ONH81747.1 (5-oxoprolinase) -> Mixed, incl. Omega peptidase activity, and N-methylhydantoinase (ATP-hydrolyzing) activity
ggt_1 (Gamma-glutamyltransferase); ONH83737.1 (Gamma-glutamyltransferase); gshA (Glutamate--cysteine ligase); ONH82536.1 (Hypothetical protein); ONH82208.1 (Methylhydantoinase); ONH81747.1 (5-oxoprolinase) -> N-methylhydantoinase (ATP-hydrolyzing) activity, and Omega peptidase activity
ONH84137.1 (Phage capsid protein); GlnA (Type I glutamate--ammonia ligase); GltB (Glutamate synthase subunit alpha); ONH83240.1 (Dihydropyrimidine dehydrogenase); glsA (Glutaminase) -> Glutamate synthase activity, and Acetylation
ONH84792.1 (Gamma-glutamylcyclotransferase); gor (Glutathione-disulfide reductase); ONH84097.1 (Glutathione S-transferase); ONH84111.1 (Glutathione S-transferase); ONH84073.1 (Hypothetical protein); ONH84032.1 (Glutathione S-transferase); ybbN (Co-chaperone YbbN); gshB (Glutathione synthase); ONH83239.1 (Glutathione S-transferase); ONH82884.1 (Peroxiredoxin); ONH82685.1 (Glutathione S-transferase); ONH82575.1 (Gamma-glutamylcyclotransferase); ONH81855.1 (Hypothetical protein); gstA (Glutathione S-transferase); ONH81748.1 (Glutathione S-transferase); ONH81242.1 (Glutathione peroxidase) -> Glutathione metabolism
ONH85009.1 (Hypothetical protein); rplM (50S ribosomal protein L13); rplJ (50S ribosomal protein L10); rplA (50S ribosomal protein L1); rpsM (30S ribosomal protein S13); rplO (50S ribosomal protein L15); rpmD (50S ribosomal protein L30); rplR (50S ribosomal protein L18); rplF (50S ribosomal protein L6); rpsN (30S ribosomal protein S14); rplX (50S ribosomal protein L24); rplN (50S ribosomal protein L14); rpsQ (30S ribosomal protein S17); rpmC (50S ribosomal protein L29); rplP (50S ribosomal protein L16); rpsC (30S ribosomal protein S3); rplV (50S ribosomal protein L22); rplW (50S ribosomal protein L23); rplD (50S ribosomal protein L4); rplC (50S ribosomal protein L3) -> rRNA-binding
ONH84097.1 (Glutathione S-transferase); ONH84111.1 (Glutathione S-transferase); ONH84073.1 (Hypothetical protein); ONH84032.1 (Glutathione S-transferase); gshB (Glutathione synthase); ONH83239.1 (Glutathione S-transferase); ONH82884.1 (Peroxiredoxin); ONH81855.1 (Hypothetical protein); gstA (Glutathione S-transferase); ONH81748.1 (Glutathione S-transferase); ONH81242.1 (Glutathione peroxidase) -> Glutathione S-transferase, N-terminal, and Redoxin
ONH84097.1 (Glutathione S-transferase); ONH84111.1 (Glutathione S-transferase); ONH84073.1 (Hypothetical protein); ONH81855.1 (Hypothetical protein); gstA (Glutathione S-transferase) -> Glutathione transferase activity, and Glutathione S-transferase, C-terminal domain
ONH85009.1 (Hypothetical protein); rpsM (30S ribosomal protein S13); rpmD (50S ribosomal protein L30); rplF (50S ribosomal protein L6); rpsN (30S ribosomal protein S14); rplX (50S ribosomal protein L24); rplN (50S ribosomal protein L14); rpsQ (30S ribosomal protein S17); rplP (50S ribosomal protein L16); rpsC (30S ribosomal protein S3); rplD (50S ribosomal protein L4) -> rRNA-binding
yfcG_2 (Glutathione S-transferase); ONH84184.1 (Hypothetical protein); gstB_2 (Glutathione S-transferase); ONH81163.1 (IS5 family transposase); ONH81165.1 (Hypothetical protein) -> Microtubule, and Glutathione S-transferase, C-terminal-like
ONH85245.1 (Catalase HPII); ONH85115.1 (Superoxide dismutase); pbuE (MFS transporter); ONH85157.1 (Sulfurtransferase); msrA (Peptide-methionine (S)-S-oxide reductase); msrB_2 (Peptide-methionine (R)-S-oxide reductase); ONH84783.1 (Hypothetical protein); ONH84691.1 (Peroxidase); ccmB (Heme exporter protein CcmB); ccmA (Heme ABC exporter, ATP-binding protein CcmA); sodB (Superoxide dismutase); katA_1 (Catalase); ONH84138.1 (ferredoxin--NADP(+) reductase); ONH83972.1 (VOC family virulence protein); ONH83973.1 (Hypothetical protein); ONH83974.1 (Aryl-sulfate sulfotransferase); ONH83975.1 (Thiol reductase thioredoxin); ONH83828.1 (2-methylcitrate dehydratase); ONH83666.1 (Cytochrome C biogenesis protein); dps (DNA starvation/stationary phase protection protein Dps); ONH83235.1 (Thiol reductase thioredoxin); CcmI (C-type cytochrome biogenesis protein CcmI); ccmH (Cytochrome C biogenesis protein); cycY (Cytochrome C biogenesis protein); ccmF (C-type cytochrome biogenesis protein CcmF); ccmE (Cytochrome c biogenesis protein CcmE); ccmC (Heme transporter); yciI_2 (Hypothetical protein); ONH82500.1 (Ubiquinol-cytochrome C reductase); ONH82501.1 ((2Fe-2S)-binding protein); ahpD (Alkyl hydroperoxide reductase); ONH82245.1 (Peroxiredoxin); ONH81740.1 (Thiol:disulfide interchange protein); trxA (Thioredoxin); trxB_1 (Thioredoxin-disulfide reductase); TrxC (Hypothetical protein) -> Mixed, incl. Cytochrome complex assembly, and Response to oxidative stress
ONH85245.1 (Catalase HPII); ONH85115.1 (Superoxide dismutase); pbuE (MFS transporter); ONH85157.1 (Sulfurtransferase); msrA (Peptide-methionine (S)-S-oxide reductase); msrB_2 (Peptide-methionine (R)-S-oxide reductase); ONH84783.1 (Hypothetical protein); ONH84691.1 (Peroxidase); ccmB (Heme exporter protein CcmB); ccmA (Heme ABC exporter, ATP-binding protein CcmA); sodB (Superoxide dismutase); katA_1 (Catalase); ONH84138.1 (ferredoxin--NADP(+) reductase); ONH83666.1 (Cytochrome C biogenesis protein); dps (DNA starvation/stationary phase protection protein Dps); ONH83235.1 (Thiol reductase thioredoxin); CcmI (C-type cytochrome biogenesis protein CcmI); ccmH (Cytochrome C biogenesis protein); cycY (Cytochrome C biogenesis protein); ccmF (C-type cytochrome biogenesis protein CcmF); ccmE (Cytochrome c biogenesis protein CcmE); ccmC (Heme transporter); yciI_2 (Hypothetical protein); ONH82500.1 (Ubiquinol-cytochrome C reductase); ONH82501.1 ((2Fe-2S)-binding protein); ahpD (Alkyl hydroperoxide reductase); ONH82245.1 (Peroxiredoxin); ONH81740.1 (Thiol:disulfide interchange protein); trxA (Thioredoxin); trxB_1 (Thioredoxin-disulfide reductase); TrxC (Hypothetical protein) -> Cytochrome complex assembly, and Response to oxidative stress
ONH85245.1 (Catalase HPII); msrA (Peptide-methionine (S)-S-oxide reductase); msrB_2 (Peptide-methionine (R)-S-oxide reductase); ONH84783.1 (Hypothetical protein); ONH84691.1 (Peroxidase); sodB (Superoxide dismutase); katA_1 (Catalase); ONH84138.1 (ferredoxin--NADP(+) reductase); ONH83666.1 (Cytochrome C biogenesis protein); dps (DNA starvation/stationary phase protection protein Dps); ONH83235.1 (Thiol reductase thioredoxin); ahpD (Alkyl hydroperoxide reductase); ONH82245.1 (Peroxiredoxin); ONH81740.1 (Thiol:disulfide interchange protein); trxA (Thioredoxin); trxB_1 (Thioredoxin-disulfide reductase); TrxC (Hypothetical protein) -> Response to oxidative stress, and Thioredoxin domain
ONH85245.1 (Catalase HPII); ONH84691.1 (Peroxidase); sodB (Superoxide dismutase); katA_1 (Catalase); ONH84138.1 (ferredoxin--NADP(+) reductase); dps (DNA starvation/stationary phase protection protein Dps); ahpD (Alkyl hydroperoxide reductase); ONH82245.1 (Peroxiredoxin); trxA (Thioredoxin); trxB_1 (Thioredoxin-disulfide reductase); TrxC (Hypothetical protein) -> Reactive oxygen species metabolic process, and Thioredoxin
ONH85245.1 (Catalase HPII); ONH84691.1 (Peroxidase); sodB (Superoxide dismutase); katA_1 (Catalase); dps (DNA starvation/stationary phase protection protein Dps) -> Catalase core domain, and Ferritin-like domain
msrA (Peptide-methionine (S)-S-oxide reductase); msrB_2 (Peptide-methionine (R)-S-oxide reductase); ONH84783.1 (Hypothetical protein); ONH83666.1 (Cytochrome C biogenesis protein); ONH83235.1 (Thiol reductase thioredoxin); ONH81740.1 (Thiol:disulfide interchange protein) -> Oxidoreductase activity, acting on a sulfur group of donors, disulfide as acceptor, and Redoxin
ccmB (Heme exporter protein CcmB); ccmA (Heme ABC exporter, ATP-binding protein CcmA); CcmI (C-type cytochrome biogenesis protein CcmI); ccmH (Cytochrome C biogenesis protein); cycY (Cytochrome C biogenesis protein); ccmF (C-type cytochrome biogenesis protein CcmF); ccmE (Cytochrome c biogenesis protein CcmE); ccmC (Heme transporter) -> Cytochrome complex assembly
ONH83972.1 (VOC family virulence protein); ONH83973.1 (Hypothetical protein); ONH83974.1 (Aryl-sulfate sulfotransferase); ONH83975.1 (Thiol reductase thioredoxin); ONH83828.1 (2-methylcitrate dehydratase) -> Mixed, incl. MmgE/PrpD, and Ribbon-helix-helix domain
ONH85165.1 (Rrf2 family transcriptional regulator); ONH85166.1 (Cysteine desulfurase); iscS (IscS subfamily cysteine desulfurase); ONH85168.1 (2Fe-2S ferredoxin); nfuA (NifU family protein); ONH84695.1 (Hypothetical protein); erpA (Fe-S cluster assembly protein HesB); ONH83626.1 (Folate-binding protein YgfZ); UbiM (Hypothetical protein); nhaA_2 (Na+/H+ antiporter NhaA); ONH83301.1 (Hypothetical protein); ubiA (4-hydroxybenzoate polyprenyltransferase); wrbA (NAD(P)H:quinone oxidoreductase, type IV); gloA_1 (Lactoylglutathione lyase); ONH82937.1 (BolA family transcriptional regulator); ubiE (Bifunctional demethylmenaquinone methyltransferase/2-methoxy-6-polypre); tusA (Sulfurtransferase tusA); GloA (Lactoylglutathione lyase); gloB (Hydroxyacylglutathione hydrolase); grxC_2 (Glutaredoxin 3); ubiG (Bifunctional 3-demethylubiquinol 3-O-methyltransferase/2-polyprenyl-6-); ONH82216.1 (Ubiquinone biosynthesis protein UbiH); djlA (Molecular chaperone DjlA); ONH81755.1 (N-acetylmuramoyl-L-alanine amidase); ONH81673.1 (Preprotein translocase subunit TatB); ratA (Ubiquinone-binding protein); ONH81504.1 (Fe-S cluster assembly protein HesB); ONH81505.1 (SUF system Fe-S cluster assembly protein); nifU (SUF system NifU family Fe-S cluster assembly protein); sufS (Cysteine desulfurase); SufD (Fe-S cluster assembly protein SufD); SufC (Fe-S cluster assembly ATPase SufC); sufB (Fe-S cluster assembly protein SufB); nsrR_2 (SUF system Fe-S cluster assembly regulator); ONH81512.1 (Hypothetical protein); yrbA (BolA family transcriptional regulator); grxD (Monothiol glutaredoxin, Grx4 family) -> Mixed, incl. Iron-sulfur cluster assembly, and Ubiquinone and other terpenoid-quinone biosynthesis
ONH85165.1 (Rrf2 family transcriptional regulator); ONH85166.1 (Cysteine desulfurase); iscS (IscS subfamily cysteine desulfurase); ONH85168.1 (2Fe-2S ferredoxin); nfuA (NifU family protein); erpA (Fe-S cluster assembly protein HesB); ONH83626.1 (Folate-binding protein YgfZ); tusA (Sulfurtransferase tusA); ONH81673.1 (Preprotein translocase subunit TatB); ONH81504.1 (Fe-S cluster assembly protein HesB); ONH81505.1 (SUF system Fe-S cluster assembly protein); nifU (SUF system NifU family Fe-S cluster assembly protein); sufS (Cysteine desulfurase); SufD (Fe-S cluster assembly protein SufD); SufC (Fe-S cluster assembly ATPase SufC); sufB (Fe-S cluster assembly protein SufB); nsrR_2 (SUF system Fe-S cluster assembly regulator) -> Iron-sulfur cluster assembly, and Cysteine desulfurase
